7,8-dihydroneopterin triphosphate biosynthesis in Oceanisphaera psychrotolerans

Class: Cofactor biosynthesis. Proteins placed by automatic annotation (unreviewed entries).

Sub-pathway: 7,8-dihydroneopterin triphosphate from GTP
Step 1 of 1: GTP cyclohydrolase I (EC 3.5.4.16). Genes: folE (BFR47_17260, A0A1J4QAB0)
  GTP + H2O = 7,8-dihydroneopterin 3'-triphosphate + formate + H(+) [RHEA:17473]
